# Teichoic acid biosynthesis - Owenweeksia hongkongensis
KEGG pathway oho00552
Organism: Owenweeksia hongkongensis (Prokaryotes > Bacteria > Bacteroidota > Owenweeksia)
Derived from the reference map by orthology, which does not show that the pathway is active here.
Class: Metabolism > Glycan biosynthesis and metabolism

## Reactions
  di-trans,poly-cis-Undecaprenyl diphosphate => di-trans,poly-cis-Undecaprenyl phosphate. di-trans,poly-cis-Undecaprenyl diphosphate + H2O <=> di-trans,poly-cis-Undecaprenyl phosphate + Orthophosphate (R05627, EC 3.6.1.27). Catalysed by undecaprenyl-diphosphatase: Oweho_1944; undecaprenyl-diphosphatase: Oweho_3550.
